Dimethylallyl diphosphate biosynthesis in Marinicauda algicola

Class: Isoprenoid biosynthesis. Proteins placed by automatic annotation (unreviewed entries).

Sub-pathway: dimethylallyl diphosphate from (2E)-4-hydroxy-3-methylbutenyl diphosphate
Step 1 of 1: 4-hydroxy-3-methylbut-2-enyl diphosphate reductase (EC 1.17.7.4). Genes: ispH (E5163_15870, A0A4S2GVS4)
  dimethylallyl diphosphate + 2 oxidized [2Fe-2S]-[ferredoxin] + H2O = (2E)-4-hydroxy-3-methylbut-2-enyl diphosphate + 2 reduced [2Fe-2S]-[ferredoxin] + 2 H(+) [RHEA:24825]
  isopentenyl diphosphate + 2 oxidized [2Fe-2S]-[ferredoxin] + H2O = (2E)-4-hydroxy-3-methylbut-2-enyl diphosphate + 2 reduced [2Fe-2S]-[ferredoxin] + 2 H(+) [RHEA:24488]
